One subsystem of AGORA2 Shigella sonnei FDAARGOS 128, a genome-scale metabolic model of Shigella sonnei FDAARGOS 128, version 2.01: 391 reactions (part 2 of 2).

195. sn-Glycerol 3-phosphate transport via ABC system, periplasmatic, EC 3.6.3.20
   ATP [cytosol] + Glycerol 3-phosphate [periplasm] + H2O [cytosol] => ADP [cytosol] + Glycerol 3-phosphate [cytosol] + H+ [cytosol] + phosphate [cytosol]

196. glycerol-3-phosphate transport in via proton symport irreversible, periplasmatic
   Glycerol 3-phosphate [periplasm] + H+ [periplasm] => Glycerol 3-phosphate [cytosol] + H+ [cytosol]

197. Gly-Cys diffusion extracellular to periplasm
   Gly-Cys [extracellular space] <=> Gly-Cys [periplasm]

198. Gly-Cys ABC transporter, periplasmatic
   ATP [cytosol] + Gly-Cys [periplasm] + H2O [cytosol] => ADP [cytosol] + Gly-Cys [cytosol] + H+ [cytosol] + phosphate [cytosol]

199. Glycerol diffusion extracellular to periplasm
   Glycerol [extracellular space] <=> Glycerol [periplasm]

200. Glycerol Transport via Channel, periplasmatic
   Glycerol [cytosol] <=> Glycerol [periplasm]

201. Glycyl-L-glutamine diffusion extracellular to periplasm
   Glycyl-L-glutamine [extracellular space] <=> Glycyl-L-glutamine [periplasm]

202. Glycyl-L-glutamine transport via ABC system, periplasmatic
   ATP [cytosol] + Glycyl-L-glutamine [periplasm] + H2O [cytosol] => ADP [cytosol] + Glycyl-L-glutamine [cytosol] + H+ [cytosol] + phosphate [cytosol]

203. Glycyl-L-glutamate diffusion extracellular to periplasm
   Glycyl-L-glutamate [extracellular space] <=> Glycyl-L-glutamate [periplasm]

204. Glycyl-L-glutamate transport via ABC system, periplasmatic
   ATP [cytosol] + Glycyl-L-glutamate [periplasm] + H2O [cytosol] => ADP [cytosol] + Glycyl-L-glutamate [cytosol] + H+ [cytosol] + phosphate [cytosol]

205. Glycylleucine diffusion extracellular to periplasm
   Glycylleucine [extracellular space] <=> Glycylleucine [periplasm]

206. Transport of Glycylleucine by the Apical Pept1 Amino Acid Transporters, periplasmatic
   Glycylleucine [periplasm] + H+ [periplasm] => Glycylleucine [cytosol] + H+ [cytosol]

207. Glycyl-L-methionine diffusion extracellular to periplasm
   Glycyl-L-methionine [extracellular space] <=> Glycyl-L-methionine [periplasm]

208. Glycyl-L-methionine transport via ABC system, periplasmatic
   ATP [cytosol] + Glycyl-L-methionine [periplasm] + H2O [cytosol] => ADP [cytosol] + Glycyl-L-methionine [cytosol] + H+ [cytosol] + phosphate [cytosol]

209. Glycylphenylalanine diffusion extracellular to periplasm
   Glycylphenylalanine [extracellular space] <=> Glycylphenylalanine [periplasm]

210. Glycyl-L-phenylalanine transport via ABC system, periplasmatic
   ATP [cytosol] + Glycylphenylalanine [periplasm] + H2O [cytosol] => ADP [cytosol] + Glycylphenylalanine [cytosol] + H+ [cytosol] + phosphate [cytosol]

211. Glycylproline diffusion extracellular to periplasm
   Glycylproline [extracellular space] <=> Glycylproline [periplasm]

212. Glycyl-L-proline transport via ABC system, periplasmatic
   ATP [cytosol] + Glycylproline [periplasm] + H2O [cytosol] => ADP [cytosol] + Glycylproline [cytosol] + H+ [cytosol] + phosphate [cytosol]

213. Glycyl-L-tyrosine diffusion extracellular to periplasm
   Glycyl-L-tyrosine [extracellular space] <=> Glycyl-L-tyrosine [periplasm]

214. Glycyl-L-tyrosine transport via ABC system, periplasmatic
   ATP [cytosol] + Glycyl-L-tyrosine [periplasm] + H2O [cytosol] => ADP [cytosol] + Glycyl-L-tyrosine [cytosol] + H+ [cytosol] + phosphate [cytosol]

215. Glycine diffusion extracellular to periplasm
   Glycine [extracellular space] <=> Glycine [periplasm]

216. Glycine Reversible Transport via Proton Symport, periplasmatic
   Glycine [periplasm] + H+ [periplasm] <=> Glycine [cytosol] + H+ [cytosol]

217. Guanosine diffusion extracellular to periplasm
   Guanosine [extracellular space] <=> Guanosine [periplasm]

218. Guanosine Transport in via Proton Symport Reversible, periplasmatic
   Guanosine [periplasm] + H+ [periplasm] <=> Guanosine [cytosol] + H+ [cytosol]

219. Water diffusion extracellular to periplasm
   H2O [extracellular space] <=> H2O [periplasm]

220. H2O Transport via Diffusion, periplasmatic
   H2O [periplasm] <=> H2O [cytosol]

221. Hexadecanoate (n-C16:0) diffusion extracellular to periplasm
   Hexadecanoate (n-C16:0) [extracellular space] <=> Hexadecanoate (n-C16:0) [periplasm]

222. Hexadecanoate transport via proton symport, periplasmatic
   H+ [periplasm] + Hexadecanoate (n-C16:0) [periplasm] => H+ [cytosol] + Hexadecanoate (n-C16:0) [cytosol]

223. hexanesulfonate diffusion extracellular to periplasm
   hexanesulfonate [extracellular space] <=> hexanesulfonate [periplasm]

224. hexanesulfonate transport via ABC system, periplasmatic
   ATP [cytosol] + H2O [cytosol] + hexanesulfonate [periplasm] => ADP [cytosol] + H+ [cytosol] + hexanesulfonate [cytosol] + phosphate [cytosol]

225. Mercury (Hg+2) ABC transporter, periplasmatic
   ATP [cytosol] + H2O [cytosol] + Hg2+ [cytosol] => ADP [cytosol] + H+ [cytosol] + Hg2+ [periplasm] + phosphate [cytosol]

226. Hg2+ diffusion extracellular to periplasm
   Hg2+ [extracellular space] <=> Hg2+ [periplasm]

227. L-histidine diffusion extracellular to periplasm
   L-histidine [extracellular space] <=> L-histidine [periplasm]

228. L-histidine transport via ABC system, periplasmatic, EC 3.6.3.21
   ATP [cytosol] + H2O [cytosol] + L-histidine [periplasm] => ADP [cytosol] + H+ [cytosol] + L-histidine [cytosol] + phosphate [cytosol]

229. Hypoxanthine diffusion extracellular to periplasm
   Hypoxanthine [extracellular space] <=> Hypoxanthine [periplasm]

230. Hypoxanthine transport irreversible, periplasmatic
   Hypoxanthine [periplasm] => Hypoxanthine [cytosol]

231. proton diffusion extracellular to periplasm
   H+ [extracellular space] <=> H+ [periplasm]

232. L-Idonate diffusion extracellular to periplasm
   L-Idonate [extracellular space] <=> L-Idonate [periplasm]

233. L-idonate transport via proton symport, reversible, periplasmatic, EC 3.6.3
   H+ [periplasm] + L-Idonate [periplasm] <=> H+ [cytosol] + L-Idonate [cytosol]

234. L-isoleucine diffusion extracellular to periplasm
   L-isoleucine [extracellular space] <=> L-isoleucine [periplasm]

235. L-isoleucine transport via ABC system, periplasmatic
   ATP [cytosol] + H2O [cytosol] + L-isoleucine [periplasm] => ADP [cytosol] + H+ [cytosol] + L-isoleucine [cytosol] + phosphate [cytosol]

236. L-isoleucine reversible transport via proton symport, periplasmatic
   H+ [periplasm] + L-isoleucine [periplasm] <=> H+ [cytosol] + L-isoleucine [cytosol]

237. Inosine diffusion extracellular to periplasm
   Inosine [extracellular space] <=> Inosine [periplasm]

238. Inosine Transport in via Proton Symport, Reversible, periplasmatic
   H+ [periplasm] + Inosine [periplasm] <=> H+ [cytosol] + Inosine [cytosol]

239. Isethionic acid diffusion extracellular to periplasm
   Isethionic acid [extracellular space] <=> Isethionic acid [periplasm]

240. isethionate transport via ABC system, periplasmatic
   ATP [cytosol] + H2O [cytosol] + Isethionic acid [periplasm] => ADP [cytosol] + H+ [cytosol] + Isethionic acid [cytosol] + phosphate [cytosol]

241. potassium diffusion extracellular to periplasm
   potassium [extracellular space] <=> potassium [periplasm]

242. potassium transport via uniport reversible (facilitated diffusion), periplasmatic
   potassium [periplasm] <=> potassium [cytosol]

243. potassium proton antiporter irreversible, periplasmatic
   H+ [periplasm] + potassium [cytosol] => H+ [cytosol] + potassium [periplasm]

244. D-lactate diffusion extracellular to periplasm
   D-lactate [extracellular space] <=> D-lactate [periplasm]

245. D-Lactate Transport via Proton Symport, periplasmatic
   H+ [periplasm] + D-lactate [periplasm] <=> H+ [cytosol] + D-lactate [cytosol]

246. L-lactate diffusion extracellular to periplasm
   L-lactate [extracellular space] <=> L-lactate [periplasm]

247. L-Lactate Reversible Transport via Proton Symport, periplasmatic
   H+ [periplasm] + L-lactate [periplasm] <=> H+ [cytosol] + L-lactate [cytosol]

248. Lactose diffusion extracellular to periplasm
   Lactose [extracellular space] <=> Lactose [periplasm]

249. Lactose transport via proton symport, periplasmatic
   H+ [periplasm] + Lactose [periplasm] <=> H+ [cytosol] + Lactose [cytosol]

250. L-cysteate(1-) diffusion extracellular to periplasm
   L-cysteate(1-) [extracellular space] <=> L-cysteate(1-) [periplasm]

251. L-cysteate transport via ABC system, periplasmatic
   L-cysteate(1-) [periplasm] + ATP [cytosol] + H2O [cytosol] => L-cysteate(1-) [cytosol] + ADP [cytosol] + H+ [cytosol] + phosphate [cytosol]

252. L-leucine diffusion extracellular to periplasm
   L-leucine [extracellular space] <=> L-leucine [periplasm]

253. L-leucine transport via ABC system, periplasmatic
   ATP [cytosol] + H2O [cytosol] + L-leucine [periplasm] => ADP [cytosol] + H+ [cytosol] + L-leucine [cytosol] + phosphate [cytosol]

254. L-leucine reversible transport via proton symport, periplasmatic
   H+ [periplasm] + L-leucine [periplasm] <=> H+ [cytosol] + L-leucine [cytosol]

255. Maltohexaose diffusion extracellular to periplasm
   Maltohexaose [extracellular space] <=> Maltohexaose [periplasm]

256. maltohexaose transport via ABC system, periplasmatic
   ATP [cytosol] + H2O [cytosol] + Maltohexaose [periplasm] => ADP [cytosol] + H+ [cytosol] + Maltohexaose [cytosol] + phosphate [cytosol]

257. maltotriose diffusion extracellular to periplasm
   maltotriose [extracellular space] <=> maltotriose [periplasm]

258. Maltotriose transport via ABC system, periplasmatic, EC 3.6.3
   ATP [cytosol] + H2O [cytosol] + maltotriose [periplasm] => ADP [cytosol] + H+ [cytosol] + maltotriose [cytosol] + phosphate [cytosol]

259. Maltose diffusion extracellular to periplasm
   Maltose [extracellular space] <=> Maltose [periplasm]

260. maltose transport via ABC system, periplasmatic, EC 3.6.3.19
   ATP [cytosol] + H2O [cytosol] + Maltose [periplasm] => ADP [cytosol] + H+ [cytosol] + Maltose [cytosol] + phosphate [cytosol]

261. maltose transport via PEP:Pyr PTS, periplasmatic
   Maltose [periplasm] + Phosphoenolpyruvate [cytosol] => Maltose 6-phosphate [cytosol] + Pyruvate [cytosol]

262. (S)-malate(2-) diffusion extracellular to periplasm
   L-malate [extracellular space] <=> L-malate [periplasm]

263. Malate transport via proton symport (2 H), periplasmatic
   2 H+ [periplasm] + L-malate [periplasm] => 2 H+ [cytosol] + L-malate [cytosol]

264. D-Mannose 6-phosphate diffusion extracellular to periplasm
   D-Mannose 6-phosphate [extracellular space] <=> D-Mannose 6-phosphate [periplasm]

265. Mannose-6-phosphate transport via phosphate antiport, periplasmatic
   D-Mannose 6-phosphate [periplasm] + 2 phosphate [cytosol] => D-Mannose 6-phosphate [cytosol] + 2 phosphate [periplasm]

266. mannotriose (beta-1,4) diffusion extracellular to periplasm
   mannotriose (beta-1,4) [extracellular space] <=> mannotriose (beta-1,4) [periplasm]

267. mannotriose transport via ABC transporter, periplasmatic
   ATP [cytosol] + H2O [cytosol] + mannotriose (beta-1,4) [periplasm] => ADP [cytosol] + H+ [cytosol] + mannotriose (beta-1,4) [cytosol] + phosphate [cytosol]

268. D-Mannose diffusion extracellular to periplasm
   D-Mannose [extracellular space] <=> D-Mannose [periplasm]

269. D-mannose transport via PEP:Pyr PTS, periplasmatic
   D-Mannose [periplasm] + Phosphoenolpyruvate [cytosol] => D-Mannose 6-phosphate [cytosol] + Pyruvate [cytosol]

270. Melibiose diffusion extracellular to periplasm
   Melibiose [extracellular space] <=> Melibiose [periplasm]

271. Melibiose transport in via symport, reversible, periplasmatic
   H+ [periplasm] + Melibiose [periplasm] <=> H+ [cytosol] + Melibiose [cytosol]

272. L-methionyl-L-alanine diffusion extracellular to periplasm
   L-methionyl-L-alanine [extracellular space] <=> L-methionyl-L-alanine [periplasm]

273. L-methionyl-L-alanine transport via ABC system, periplasmatic
   ATP [cytosol] + H2O [cytosol] + L-methionyl-L-alanine [periplasm] => ADP [cytosol] + H+ [cytosol] + L-methionyl-L-alanine [cytosol] + phosphate [cytosol]

274. L-methionine-R-sulfoxide diffusion extracellular to periplasm
   L-methionine-R-sulfoxide [extracellular space] <=> L-methionine-R-sulfoxide [periplasm]

275. L-methionine R-oxide transport via ABC system, periplasmatic
   ATP [cytosol] + H2O [cytosol] + L-methionine-R-sulfoxide [periplasm] => ADP [cytosol] + H+ [cytosol] + L-methionine-R-sulfoxide [cytosol] + phosphate [cytosol]

276. L-Methionine Sulfoxide diffusion extracellular to periplasm
   L-Methionine Sulfoxide [extracellular space] <=> L-Methionine Sulfoxide [periplasm]

277. L-methionine S-oxide transport via ABC system, periplasmatic
   ATP [cytosol] + H2O [cytosol] + L-Methionine Sulfoxide [periplasm] => ADP [cytosol] + H+ [cytosol] + L-Methionine Sulfoxide [cytosol] + phosphate [cytosol]

278. D-Methionine diffusion extracellular to periplasm
   D-Methionine [extracellular space] <=> D-Methionine [periplasm]

279. D-methionine transport via ABC system, periplasmatic
   ATP [cytosol] + H2O [cytosol] + D-Methionine [periplasm] => ADP [cytosol] + H+ [cytosol] + D-Methionine [cytosol] + phosphate [cytosol]

280. L-methionine diffusion extracellular to periplasm
   L-methionine [extracellular space] <=> L-methionine [periplasm]

281. L-methionine transport via ABC system, periplasmatic
   ATP [cytosol] + H2O [cytosol] + L-methionine [periplasm] => ADP [cytosol] + H+ [cytosol] + L-methionine [cytosol] + phosphate [cytosol]

282. magnesium diffusion extracellular to periplasm
   magnesium [extracellular space] <=> magnesium [periplasm]

283. magnesium transport via ABC system, periplasmatic
   ATP [cytosol] + H2O [cytosol] + magnesium [periplasm] => ADP [cytosol] + H+ [cytosol] + magnesium [cytosol] + phosphate [cytosol]

284. magnesium transport in/out via permease (no H+), periplasmatic
   magnesium [cytosol] <=> magnesium [periplasm]

285. Mn2+ diffusion extracellular to periplasm
   Mn2+ [extracellular space] <=> Mn2+ [periplasm]

286. manganese transport via ABC system, periplasmatic
   ATP [cytosol] + H2O [cytosol] + Mn2+ [periplasm] => ADP [cytosol] + H+ [cytosol] + Mn2+ [cytosol] + phosphate [cytosol]

287. manganese transport in via proton symport, periplasmatic
   H+ [periplasm] + Mn2+ [periplasm] => H+ [cytosol] + Mn2+ [cytosol]

288. D-Mannitol diffusion extracellular to periplasm
   D-Mannitol [extracellular space] <=> D-Mannitol [periplasm]

289. mannitol transport via PEP:Pyr PTS, periplasmatic
   D-Mannitol [periplasm] + Phosphoenolpyruvate [cytosol] => D-Mannitol 1-phosphate [cytosol] + Pyruvate [cytosol]

290. 3-(n-Morpholino)Propanesulfonic Acid diffusion extracellular to periplasm
   3-(n-Morpholino)Propanesulfonic Acid [extracellular space] <=> 3-(n-Morpholino)Propanesulfonic Acid [periplasm]

291. MOPS transport via ABC system, periplasmatic
   ATP [cytosol] + H2O [cytosol] + 3-(n-Morpholino)Propanesulfonic Acid [periplasm] => ADP [cytosol] + H+ [cytosol] + 3-(n-Morpholino)Propanesulfonic Acid [cytosol] + phosphate [cytosol]

292. Menaquinone 8 diffusion extracellular to periplasm
   Menaquinone 8 [extracellular space] <=> Menaquinone 8 [periplasm]

293. methanesulfonate diffusion extracellular to periplasm
   methanesulfonate [extracellular space] <=> methanesulfonate [periplasm]

294. methanesulfonate transport via ABC system (periplasm), periplasmatic
   ATP [cytosol] + H2O [cytosol] + methanesulfonate [periplasm] => ADP [cytosol] + H+ [cytosol] + methanesulfonate [cytosol] + phosphate [cytosol]

295. Sodium diffusion extracellular to periplasm
   Sodium [extracellular space] <=> Sodium [periplasm]

296. Sodium Proton Antiporter (H:Na Is 1:1), periplasmatic
   H+ [periplasm] + Sodium [cytosol] <=> H+ [cytosol] + Sodium [periplasm]

297. Transport of Ammonium ion, periplasmatic
   Ammonium [periplasm] <=> Ammonium [cytosol]

298. Ammonium diffusion extracellular to periplasm
   Ammonium [extracellular space] <=> Ammonium [periplasm]

299. NMN diffusion extracellular to periplasm
   NMN [extracellular space] <=> NMN [periplasm]

300. NMN permease, periplasmatic
   NMN [periplasm] => NMN [cytosol]

301. O2 transport in via diffusion, periplasmatic
   O2 [periplasm] => O2 [cytosol]

302. O2 diffusion extracellular to periplasm
   O2 [extracellular space] <=> O2 [periplasm]

303. octadecanoate (n-C18:0) diffusion extracellular to periplasm
   octadecanoate (n-C18:0) [extracellular space] <=> octadecanoate (n-C18:0) [periplasm]

304. Octadecanoate transport via proton symport, periplasmatic
   H+ [periplasm] + octadecanoate (n-C18:0) [periplasm] => H+ [cytosol] + octadecanoate (n-C18:0) [cytosol]

305. Lead diffusion extracellular to periplasm
   Lead [extracellular space] <=> Lead [periplasm]

306. Lead (Pb+2) ABC transporter, periplasmatic
   ATP [cytosol] + H2O [cytosol] + Lead [cytosol] => ADP [cytosol] + H+ [cytosol] + Lead [periplasm] + phosphate [cytosol]

307. Protoheme diffusion extracellular to periplasm
   Protoheme [extracellular space] <=> Protoheme [periplasm]

308. Heme transport via ABC system, periplasmatic
   ATP [cytosol] + H2O [cytosol] + Protoheme [periplasm] => ADP [cytosol] + H+ [cytosol] + Protoheme [cytosol] + phosphate [cytosol]

309. L-phenylalanine diffusion extracellular to periplasm
   L-phenylalanine [extracellular space] <=> L-phenylalanine [periplasm]

310. L-phenylalanine reversible transport via proton symport, periplasmatic
   H+ [periplasm] + L-phenylalanine [periplasm] <=> H+ [cytosol] + L-phenylalanine [cytosol]

311. phosphate transport via ABC system, periplasmatic
   ATP [cytosol] + H2O [cytosol] + phosphate [periplasm] => ADP [cytosol] + H+ [cytosol] + 2 phosphate [cytosol]

312. PIt6b irreversible, periplasmatic
   H+ [periplasm] + phosphate [periplasm] => H+ [cytosol] + phosphate [cytosol]

313. PIt7ir, periplasmatic
   3 Sodium [periplasm] + phosphate [periplasm] => 3 Sodium [cytosol] + phosphate [cytosol]

314. hydrogenphosphate diffusion extracellular to periplasm
   phosphate [extracellular space] <=> phosphate [periplasm]

315. (R)-Pantothenate diffusion extracellular to periplasm
   (R)-Pantothenate [extracellular space] <=> (R)-Pantothenate [periplasm]

316. Pantothenate sodium symporter, periplasmatic
   Sodium [periplasm] + (R)-Pantothenate [periplasm] => Sodium [cytosol] + (R)-Pantothenate [cytosol]

317. Diphosphate export via proton symport, periplasmatic
   H+ [cytosol] + Diphosphate [cytosol] => H+ [periplasm] + Diphosphate [periplasm]

318. Diphosphate diffusion extracellular to periplasm
   Diphosphate [extracellular space] <=> Diphosphate [periplasm]

319. Phenylpropanoate diffusion extracellular to periplasm
   Phenylpropanoate [extracellular space] <=> Phenylpropanoate [periplasm]

320. 3-phenylpropionate transport via proton symport, reversible, periplasmatic
   H+ [periplasm] + Phenylpropanoate [periplasm] <=> H+ [cytosol] + Phenylpropanoate [cytosol]

321. L-proline diffusion extracellular to periplasm
   L-proline [extracellular space] <=> L-proline [periplasm]

322. Transport of Proline via Pat4, periplasmatic
   L-proline [periplasm] <=> L-proline [cytosol]

323. L-proline transport via ABC system, periplasmatic
   ATP [cytosol] + H2O [cytosol] + L-proline [periplasm] => ADP [cytosol] + H+ [cytosol] + phosphate [cytosol] + L-proline [cytosol]

324. L proline transport in via proton symport, periplasmatic
   H+ [periplasm] + L-proline [periplasm] => H+ [cytosol] + L-proline [cytosol]

325. Na+/Proline-L Symporter, periplasmatic
   Sodium [periplasm] + L-proline [periplasm] => Sodium [cytosol] + L-proline [cytosol]

326. Putrescine diffusion extracellular to periplasm
   Putrescine [extracellular space] <=> Putrescine [periplasm]

327. Putrescine-ABC transport, periplasmatic, EC 3.6.3.31
   ATP [cytosol] + H2O [cytosol] + Putrescine [periplasm] => ADP [cytosol] + H+ [cytosol] + phosphate [cytosol] + Putrescine [cytosol]

328. putrescine transport in via proton symport, periplasmatic
   H+ [periplasm] + Putrescine [periplasm] => H+ [cytosol] + Putrescine [cytosol]

329. Ubiquinone-8 diffusion extracellular to periplasm
   Ubiquinone-8 [extracellular space] <=> Ubiquinone-8 [periplasm]

330. Raffinose diffusion extracellular to periplasm
   Raffinose [extracellular space] <=> Raffinose [periplasm]

331. raffinose transport via ABC system (import), periplasmatic
   ATP [cytosol] + H2O [cytosol] + Raffinose [periplasm] => ADP [cytosol] + H+ [cytosol] + phosphate [cytosol] + Raffinose [cytosol]

332. D-ribose diffusion extracellular to periplasm
   D-ribose [extracellular space] <=> D-ribose [periplasm]

333. D-ribose transport via ABC system, periplasmatic, EC 3.6.3.17
   ATP [cytosol] + H2O [cytosol] + D-ribose [periplasm] => ADP [cytosol] + H+ [cytosol] + phosphate [cytosol] + D-ribose [cytosol]

334. D-ribose transport out via ABC system, periplasmatic
   ATP [cytosol] + H2O [cytosol] + D-ribose [cytosol] => ADP [cytosol] + H+ [cytosol] + phosphate [cytosol] + D-ribose [periplasm]

335. L-Rhamnose diffusion extracellular to periplasm
   L-Rhamnose [extracellular space] <=> L-Rhamnose [periplasm]

336. L-rhamnose transport via proton symport, periplasmatic
   H+ [periplasm] + L-Rhamnose [periplasm] <=> H+ [cytosol] + L-Rhamnose [cytosol]

337. Salicin diffusion extracellular to periplasm
   Salicin [extracellular space] <=> Salicin [periplasm]

338. salicin transport via PEP:Pyr PTS, periplasmatic
   Phosphoenolpyruvate [cytosol] + Salicin [periplasm] => Pyruvate [cytosol] + Salicin 6-phosphate [cytosol]

339. D-glucitol diffusion extracellular to periplasm
   D-glucitol [extracellular space] <=> D-glucitol [periplasm]

340. D sorbitol transport via PEPPyr PTS, periplasmatic
   Phosphoenolpyruvate [cytosol] + D-glucitol [periplasm] => Pyruvate [cytosol] + D-Sorbitol 6-phosphate [cytosol]

341. D-serine diffusion extracellular to periplasm
   D-serine [extracellular space] <=> D-serine [periplasm]

342. d_Serine transport via proton symport, periplasmatic
   H+ [periplasm] + D-serine [periplasm] <=> H+ [cytosol] + D-serine [cytosol]

343. L-serine diffusion extracellular to periplasm
   L-serine [extracellular space] <=> L-serine [periplasm]

344. L-serine reversible transport via proton symport, periplasmatic
   H+ [periplasm] + L-serine [periplasm] <=> H+ [cytosol] + L-serine [cytosol]

345. Siroheme diffusion extracellular to periplasm
   Siroheme [extracellular space] <=> Siroheme [periplasm]

346. Siroheme transport via ABC system, periplasmatic
   ATP [cytosol] + H2O [cytosol] + Siroheme [periplasm] => ADP [cytosol] + H+ [cytosol] + phosphate [cytosol] + Siroheme [cytosol]

347. sulfate diffusion extracellular to periplasm
   sulfate [extracellular space] <=> sulfate [periplasm]

348. sulfate transport via ABC system, periplasmatic, EC 3.6.3.25
   ATP [cytosol] + H2O [cytosol] + sulfate [periplasm] => ADP [cytosol] + H+ [cytosol] + phosphate [cytosol] + sulfate [cytosol]

349. Spermidine diffusion extracellular to periplasm
   Spermidine [extracellular space] <=> Spermidine [periplasm]

350. spermidine transport via ABC system, periplasmatic, EC 3.6.3.31
   ATP [cytosol] + H2O [cytosol] + Spermidine [periplasm] => ADP [cytosol] + H+ [cytosol] + phosphate [cytosol] + Spermidine [cytosol]

351. Stachyose diffusion extracellular to periplasm
   Stachyose [extracellular space] <=> Stachyose [periplasm]

352. stachyose transport via ABC system (import), periplasmatic
   ATP [cytosol] + H2O [cytosol] + Stachyose [periplasm] => ADP [cytosol] + H+ [cytosol] + phosphate [cytosol] + Stachyose [cytosol]

353. Sucrose diffusion extracellular to periplasm
   Sucrose [extracellular space] <=> Sucrose [periplasm]

354. sucrose transport via PEP:Pyr PTS, periplasmatic
   Phosphoenolpyruvate [cytosol] + Sucrose [periplasm] => Pyruvate [cytosol] + Sucrose 6-phosphate [cytosol]

355. sulfoacetate diffusion extracellular to periplasm
   sulfoacetate [extracellular space] <=> sulfoacetate [periplasm]

356. sulfoacetate transport via ABC system, periplasmatic
   ATP [cytosol] + H2O [cytosol] + sulfoacetate [periplasm] => ADP [cytosol] + H+ [cytosol] + phosphate [cytosol] + sulfoacetate [cytosol]

357. Taurine diffusion extracellular to periplasm
   Taurine [extracellular space] <=> Taurine [periplasm]

358. taurine transport via ABC system, periplasmatic, EC 3.6.3.36
   ATP [cytosol] + H2O [cytosol] + Taurine [periplasm] => ADP [cytosol] + H+ [cytosol] + phosphate [cytosol] + Taurine [cytosol]

359. Thiamin diffusion extracellular to periplasm
   Thiamin [extracellular space] <=> Thiamin [periplasm]

360. thiamine transport via ABC system, periplasmatic
   ATP [cytosol] + H2O [cytosol] + Thiamin [periplasm] => ADP [cytosol] + H+ [cytosol] + phosphate [cytosol] + Thiamin [cytosol]

361. L-threonine diffusion extracellular to periplasm
   L-threonine [extracellular space] <=> L-threonine [periplasm]

362. L-threonine reversible transport via proton symport, periplasmatic
   H+ [periplasm] + L-threonine [periplasm] <=> H+ [cytosol] + L-threonine [cytosol]

363. Thymidine diffusion extracellular to periplasm
   Thymidine [extracellular space] <=> Thymidine [periplasm]

364. Thymidine Transport in via Proton Symport Reversible, periplasmatic
   H+ [periplasm] + Thymidine [periplasm] <=> H+ [cytosol] + Thymidine [cytosol]

365. Thymidine Transport in via Sodium Symport, periplasmatic
   Sodium [periplasm] + Thymidine [periplasm] => Sodium [cytosol] + Thymidine [cytosol]

366. Trimethylamine N-oxide diffusion extracellular to periplasm
   Trimethylamine N-oxide [extracellular space] <=> Trimethylamine N-oxide [periplasm]

367. trimethylamine diffusion extracellular to periplasm
   trimethylamine [extracellular space] <=> trimethylamine [periplasm]

368. Trehalose diffusion extracellular to periplasm
   Trehalose [extracellular space] <=> Trehalose [periplasm]

369. trehalose transport via PEP:Pyr PTS, periplasmatic, EC 2.7.1.69
   Phosphoenolpyruvate [cytosol] + Trehalose [periplasm] => Pyruvate [cytosol] + alpha,alpha-Trehalose 6-phosphate [cytosol]

370. L-tryptophan diffusion extracellular to periplasm
   L-tryptophan [extracellular space] <=> L-tryptophan [periplasm]

371. L-tryptophan reversible transport via proton symport, periplasmatic
   H+ [periplasm] + L-tryptophan [periplasm] <=> H+ [cytosol] + L-tryptophan [cytosol]

372. thiosulfate(2-) diffusion extracellular to periplasm
   thiosulfate(2-) [extracellular space] <=> thiosulfate(2-) [periplasm]

373. thiosulfate transport via ABC system, periplasmatic, EC 3.6.3.25
   ATP [cytosol] + H2O [cytosol] + thiosulfate(2-) [periplasm] => ADP [cytosol] + H+ [cytosol] + phosphate [cytosol] + thiosulfate(2-) [cytosol]

374. tetradecanoate (n-C14:0) diffusion extracellular to periplasm
   tetradecanoate (n-C14:0) [extracellular space] <=> tetradecanoate (n-C14:0) [periplasm]

375. Tetradecanoate transport via proton symport, periplasmatic
   H+ [periplasm] + tetradecanoate (n-C14:0) [periplasm] => H+ [cytosol] + tetradecanoate (n-C14:0) [cytosol]

376. L-tyrosine diffusion extracellular to periplasm
   L-tyrosine [extracellular space] <=> L-tyrosine [periplasm]

377. L-tyrosine reversible transport via proton symport, periplasmatic
   H+ [periplasm] + L-tyrosine [periplasm] <=> H+ [cytosol] + L-tyrosine [cytosol]

378. uracil diffusion extracellular to periplasm
   uracil [extracellular space] <=> uracil [periplasm]

379. uracil transport in via proton symport, periplasmatic
   H+ [periplasm] + uracil [periplasm] => H+ [cytosol] + uracil [cytosol]

380. Uridine diffusion extracellular to periplasm
   Uridine [extracellular space] <=> Uridine [periplasm]

381. Uridine Transport in via Proton Symport Reversible, periplasmatic
   H+ [periplasm] + Uridine [periplasm] <=> H+ [cytosol] + Uridine [cytosol]

382. Uridine Transport in via Sodium Symport, periplasmatic
   Sodium [periplasm] + Uridine [periplasm] => Sodium [cytosol] + Uridine [cytosol]

383. L-valine diffusion extracellular to periplasm
   L-valine [extracellular space] <=> L-valine [periplasm]

384. L-valine transport via ABC system, periplasmatic
   ATP [cytosol] + H2O [cytosol] + L-valine [periplasm] => ADP [cytosol] + H+ [cytosol] + phosphate [cytosol] + L-valine [cytosol]

385. L-valine reversible transport via proton symport, periplasmatic
   H+ [periplasm] + L-valine [periplasm] <=> H+ [cytosol] + L-valine [cytosol]

386. Xanthine diffusion extracellular to periplasm
   Xanthine [extracellular space] <=> Xanthine [periplasm]

387. xanthine transport in via proton symport, periplasmatic
   H+ [periplasm] + Xanthine [periplasm] => H+ [cytosol] + Xanthine [cytosol]

388. aldehydo-D-xylose diffusion extracellular to periplasm
   aldehydo-D-xylose [extracellular space] <=> aldehydo-D-xylose [periplasm]

389. D-Xylose Reversible Transport, periplasmatic
   aldehydo-D-xylose [periplasm] <=> aldehydo-D-xylose [cytosol]

390. Zinc diffusion extracellular to periplasm
   Zinc [extracellular space] <=> Zinc [periplasm]

391. zinc transport via ABC system, periplasmatic, EC 3.6.3.5
   ATP [cytosol] + H2O [cytosol] + Zinc [periplasm] => ADP [cytosol] + H+ [cytosol] + phosphate [cytosol] + Zinc [cytosol]

Subsystem: Transport, periplasmatic